MapMan bin: Protein modification > lipidation > N-terminal myristoylation
Species: Sorghum bicolor
Database: MapMan bin assignment (PLAZA 5.0)
Identifier: 18.3.1
Parent bin: Protein modification > lipidation
Child terms with annotated genes: Protein modification > lipidation > N-terminal myristoylation > N-myristoyltransferase (1)

Protein modification > lipidation > N-terminal myristoylation > N-myristoyltransferase (1):
- LOC8059165 (glycylpeptide N-tetradecanoyltransferase 1)
